Organism: Streptomyces dangxiongensis. Proteins placed by automatic annotation (unreviewed entries).

Sub-pathway: alpha-ribazole from 5,6-dimethylbenzimidazole
Step 1 of 2: nicotinate-nucleotide--dimethylbenzimidazole phosphoribosyltransferase (EC 2.4.2.21). Genes: cobT (D9753_25840, A0A3G2JH54), cobT (D9753_29145, A0A3G2JIX2)
  5,6-dimethylbenzimidazole + nicotinate beta-D-ribonucleotide = alpha-ribazole 5'-phosphate + nicotinate + H(+) [RHEA:11196]

Pathway: alpha-ribazole biosynthesis (nucleoside biosynthesis) in Streptomyces dangxiongensis.
